Organism: Alkalihalobacillus sp. LMS39, genome GCF_022812285.1 (Bacilli); 41 of 67 orthologous groups of one pathway present.

- DusA, tRNA-dihydrouridine synthase (COG0042; EC 1.3.1.91): MM271_RS00450 (WP_243530427.1, 332 aa), MM271_RS18090 (WP_243528732.1, 318 aa)
- MiaA, tRNA A37 N6-isopentenylltransferase MiaA (COG0324; EC 2.5.1.75): MM271_RS16225 (WP_243528219.1, 313 aa)
- MiaB, tRNA A37 methylthiotransferase MiaB (COG0621; EC 2.8.4.3): MM271_RS08580 (WP_243533130.1, 447 aa), MM271_RS16255 (WP_243528226.1, 536 aa)
- TsaB, tRNA A37 threonylcarbamoyladenosine modification protein TsaB (COG1214): MM271_RS01495 (WP_243530692.1, 238 aa)
- TsaC, tRNA A37 threonylcarbamoyladenosine synthetase subunit TsaC/SUA5/YrdC (COG0009; EC 2.7.7.87): MM271_RS22740 (WP_243529937.1, 347 aa)
- TsaD, tRNA A37 threonylcarbamoyltransferase TsaD (COG0533; EC 2.3.1.234): MM271_RS01505 (WP_243530697.1, 336 aa)
- TsaE, tRNA A37 threonylcarbamoyladenosine biosynthesis protein TsaE (COG0802): MM271_RS01490 (WP_243530691.1, 153 aa)
- TcdA, tRNA A37 threonylcarbamoyladenosine dehydratase (COG1179): MM271_RS08115 (WP_243532983.1, 253 aa)
- Trm11, tRNA G10 N-methylase Trm11 (COG1041; EC 2.1.1.214): MM271_RS04330 (WP_243531674.1, 311 aa)
- TrmB, tRNA G46 N7-methylase TrmB (COG0220; EC 2.1.1.33): MM271_RS20265 (WP_243529310.1, 212 aa)
- TrmD, tRNA G37 N-methylase TrmD (COG0336; EC 2.1.1.228): MM271_RS16770 (WP_243528371.1, 230 aa)
- MnmA, tRNA U34 2-thiouridine synthase MnmA/TrmU, contains the PP-loop ATPase domain (COG0482; EC 2.8.1.13): MM271_RS08145 (WP_243532993.1, 366 aa)
- MnmE, tRNA U34 5-carboxymethylaminomethyl modifying GTPase MnmE/TrmE (COG0486): MM271_RS13110 (WP_243527445.1, 332 aa), MM271_RS23720 (WP_243530324.1, 458 aa)
- MnmG, tRNA U34 5-carboxymethylaminomethyl modifying enzyme MnmG/GidA (COG0445): MM271_RS23715 (WP_243530317.1, 628 aa)
- PcnB, tRNA nucleotidyltransferase/poly(A) polymerase (COG0617; EC 2.7.7.72): MM271_RS13745 (WP_243534521.1, 364 aa), MM271_RS18495 (WP_243528841.1, 852 aa)
- QueA, S-adenosylmethionine:tRNA-ribosyltransferase-isomerase (queuine synthetase) (COG0809; EC 2.4.99.17): MM271_RS07980 (WP_243532938.1, 346 aa)
- QueC, 7-cyano-7-deazaguanine synthase (queuosine biosynthesis) (COG0603; EC 6.3.4.20): MM271_RS20210 (WP_243529302.1, 228 aa)
- QueD, 6-pyruvoyl-tetrahydropterin synthase (COG0720; EC 4.1.2.50): MM271_RS20220 (WP_243534618.1, 155 aa)
- QueE, 7-carboxy-7-deazaguanine synthase NrdG/QueE (COG0602; EC:4.3.99.3): MM271_RS20215 (WP_243529303.1, 240 aa)
- QueFC, NADPH-dependent 7-cyano-7-deazaguanine reductase QueF, C-terminal domain (COG0780; EC 1.7.1.13): MM271_RS15370 (WP_243528018.1, 165 aa)
- QueG, Epoxyqueuosine reductase QueG (queuosine biosynthesis) (COG1600; EC 1.17.99.6): MM271_RS06960 (WP_243534360.1, 377 aa)
- SpoU, tRNA G18 (ribose-2'-O)-methylase SpoU (COG0566; EC 2.1.1.34): MM271_RS00610 (WP_026673477.1, 249 aa), MM271_RS19690 (WP_243529201.1, 251 aa)
- TadA, tRNA(Arg) A34 adenosine deaminase TadA (COG0590; EC 3.5.4.33): MM271_RS00120 (WP_243530375.1, 165 aa)
- RluF, tRNA(Tyr)-35 pseudouridylate synthase RluF (COG1187): MM271_RS14305 (WP_243534537.1, 239 aa), MM271_RS20340 (WP_243534621.1, 238 aa), MM271_RS23460 (WP_243530211.1, 238 aa)
- Tgt, Queuine/archaeosine tRNA-ribosyltransferase (COG0343; EC 2.4.2.29): MM271_RS07985 (WP_243532940.1, 379 aa)
- TilS, tRNA(Ile)-lysidine synthase TilS/MesJ or tRNA-C32 2-thiocytidine synthase TtcA (COG0037; EC 6.3.4.19;EC 2.8.1.-): MM271_RS00385 (WP_243530415.1, 460 aa)
- TmcAL, tRNA(Met) C34-N4-acetylcytidine synthase TmcAL (COG1323; EC 6.3.4.-): MM271_RS17210 (WP_243528502.1, 411 aa)
- Trm4, tRNA-C34 or C48 C5-methylase Trm4/Trm9 (COG0144; EC:2.1.1.229;EC 2.1.1.-): MM271_RS16910 (WP_243528405.1, 450 aa)
- TrmA, tRNA/tmRNA/rRNA uracil-C5-methylase, TrmA/RlmC/RlmD family (COG2265; EC 2.1.1.35;EC 2.1.1.189;EC 2.1.1.190): MM271_RS02220 (WP_243530966.1, 459 aa), MM271_RS03585 (WP_243531405.1, 464 aa)
- TrmFO, Folate-dependent tRNA-U54 methylase TrmFO/GidA (COG1206; EC 2.1.1.74): MM271_RS16705 (WP_243528347.1, 433 aa)
- Dcm, tRNA-C38 C5-methylase DNMT2/TRDMT1 (COG0270; EC 2.1.1.204): MM271_RS05605 (WP_243532130.1, 375 aa), MM271_RS05610 (WP_243532132.1, 411 aa), MM271_RS05620 (WP_243532136.1, 369 aa), MM271_RS05645 (WP_243532146.1, 445 aa)
- CmoM, tRNA-U34 5-carboxymethoxyuridine methylase CmoM (COG2227; EC:2.1.1.-): MM271_RS03080 (WP_243531228.1, 234 aa), MM271_RS08305 (WP_243533045.1, 201 aa), MM271_RS14635 (WP_243527826.1, 256 aa), MM271_RS21735 (WP_243529638.1, 200 aa)
- TapT, tRNA-U47 aminocarboxypropyltransferase TapT (COG1187; EC:2.5.1.25): MM271_RS14305 (WP_243534537.1, 239 aa), MM271_RS20340 (WP_243534621.1, 238 aa), MM271_RS23460 (WP_243530211.1, 238 aa)
- TrmK, tRNA-A22 N1-methylase (COG2384; EC 2.1.1.217): MM271_RS08815 (WP_243533209.1, 236 aa)
- TrmL, tRNA(Leu) C34 or U34 (ribose-2'-O)-methylase TrmL, contains SPOUT domain (COG0219; EC 2.1.1.207): MM271_RS06975 (WP_243532590.1, 157 aa)
- TrmN6, tRNA1(Val) A37 N6-methylase TrmN6 (COG4123; EC 2.1.1.223): MM271_RS00210 (WP_243530387.1, 247 aa)
- TrmO, tRNA (Thr-GGU) A37 N6-methylase (COG1720; EC 2.1.1.-): MM271_RS09695 (WP_243533491.1, 152 aa)
- TrmR, tRNA 5-hydroxyU34 O-methylase TrmR/YrrM (COG4122; EC 2.1.1.-): MM271_RS06445 (WP_243532408.1, 141 aa), MM271_RS08205 (WP_243533010.1, 217 aa), MM271_RS15875 (WP_243534557.1, 474 aa)
- Trm14, tRNA-G6 N2-methylase Trm14 (COG0116; EC 2.1.1.256): MM271_RS12920 (WP_243527378.1, 380 aa)
- TruA, tRNA-U38,U39,U40 pseudouridine synthase TruA (COG0101; EC 5.4.99.12): MM271_RS00870 (WP_243530489.1, 247 aa), MM271_RS02520 (WP_243531067.1, 248 aa)
- TruB, tRNA-U55 pseudouridine synthase TruB (COG0130; EC 5.4.99.25): MM271_RS16425 (WP_243534566.1, 285 aa)
Not found in this genome: MiaE (COG4445), Bud32 (COG3642), Pcc1 (COG2892), MnmC (COG4121), CCA1 (COG1746), Cgi121 (COG1617), Gcd14 (COG2519), Pus10 (COG1258), SEN2 (COG1676), SelU (COG2603), Tan1 (COG1818), Thg1 (COG4021), TiaS (COG1571), TmcA (COG1444), Trl1 (COG5324), Trm5 (COG2520), Trm7 (COG0293), TrmJ (COG0565), CmoB (COG0500), TrmY (COG1901), Trm1 (COG1867), Trm10 (COG2419), TruD (COG0585), Tyw1 (COG0731), Tyw3 (COG1590),  (COG2117)

Pathway or system: tRNA modification.
